nitrobenzene degradation II

Organism: Zea mays CML52
Source: MaizeGDB_E2P2_CML52 E2P2 pathway table (computationally predicted pathway/genome database)

Identifier: PWY-5640
Pathway class: Nitrobenzene Degradation
Evidence in the reference record: computational

Summary (from the reference record of this pathway):
Summary from MetaCyc:

nitrobenzene is frequently released in the effluent from explosives manufacture as well as in the manufacture of organic chemicals and plastics. It is the primary starting material for the manufacture of aniline, a compound used in the production of polyurethane [PMID 8368838]. The pollution potential of nitrobenzene is very large, and it is listed among the U.S. Environmental Protection Agency priority pollutants.

The bacterium Comamonas sp. JS765, which was isolated from an industrial waste treatment plant in New Jersey, can utilize nitrobenzene as the sole source for carbon, nitrogen and energy [PMID 16535050]. nitrobenzene is converted to catechol by the enzyme nitrobenzene dioxygenase, a large complex that belongs to the family of Rieske nonheme iron oxygenases [PMID 11823201]. The catechol is then degraded by a meta-cleavage pathway via 2-oxopent-4-enoate to pyruvate and acetyl-CoA [PMID 10382261].

A different pathway for the degeradation of nitrobenzene is described in nitrobenzene degradation I.

Reactions in order:
1. nitrobenzene + dioxygen + NADH => catechol + nitrite + NAD+ (EC 1.14.12.23; RXN-3661)
   enzyme: nitroarene dioxygenase, encoded by Zm00019ab135490, Zm00019ab188910

Genes (2): Zm00019ab135490, Zm00019ab188910
